L-kynurenine degradation in Algorimicrobium algoritergicola

Class: Amino-acid degradation. Proteins placed by automatic annotation (unreviewed entries).

Sub-pathway: L-alanine and anthranilate from L-kynurenine
Step 1 of 1: kynureninase (EC 3.7.1.3). Genes: kynU (ES675_10345, A0A5D0QUN4)
  L-kynurenine + H2O = anthranilate + L-alanine + H(+) [RHEA:16813]
  3-hydroxy-L-kynurenine + H2O = 3-hydroxyanthranilate + L-alanine + H(+) [RHEA:25143]
